Organism: Zostera marina
Source: MapMan bin assignment (PLAZA 5.0)

Genes assigned to this bin (1):
- Zosma04g24480

MapMan bin: Cytoskeleton organisation > microtubular network > microtubule Tubulin heterodimer formation > gamma-Tubulin Ring Complex (gamma-TuRC) > component GCP2
Identifier: 20.1.2.1.2
Parent bin: Cytoskeleton organisation > microtubular network > microtubule Tubulin heterodimer formation > gamma-Tubulin Ring Complex (gamma-TuRC)
